C21-steroid hormone metabolism in Malurus cyaneus samueli

Class: Lipid metabolism. Proteins placed by automatic annotation (unreviewed entries).

Member: cholesterol monooxygenase (side-chain-cleaving) (EC 1.14.15.6). Genes: ENSMCSG00000009771.1 (A0A8C5TX03)
  6 reduced [adrenodoxin] + cholesterol + 3 O2 + 6 H(+) = 4-methylpentanal + pregnenolone + 6 oxidized [adrenodoxin] + 4 H2O [RHEA:35739]
